IMP biosynthesis via salvage pathway in Riemerella columbipharyngis

Class: Purine metabolism. Proteins placed by automatic annotation (unreviewed entries).

Sub-pathway: IMP from hypoxanthine
Step 1 of 1: hypoxanthine phosphoribosyltransferase (EC 2.4.2.8). Genes: SAMN05421544_10446 (A0A1G7APG3)
  GMP + diphosphate = guanine + 5-phospho-alpha-D-ribose 1-diphosphate [RHEA:25424]
  IMP + diphosphate = hypoxanthine + 5-phospho-alpha-D-ribose 1-diphosphate [RHEA:17973]
